Organism: Miscanthus sinensis
Source: MapMan bin assignment (PLAZA 5.0)

Genes assigned to this bin (2):
- Misin18G034700
- Misin19G031700

MapMan bin: DNA damage response > base excision repair (BER) > DNA repair protein (XRCC1)
Identifier: 14.5.7
Parent bin: DNA damage response > base excision repair (BER)
